Oxidative phosphorylation - Ensifer sp. PDNC004
KEGG pathway enp00190
Organism: Ensifer sp. PDNC004 (Prokaryotes > Bacteria > Alphaproteobacteria > Ensifer)
Derived from the reference map by orthology, which does not show that the pathway is active here.
Class: Metabolism > Energy metabolism

Genes
JVX98_15575: NADH-quinone oxidoreductase subunit
JVX98_15570: NADH-quinone oxidoreductase subunit
JVX98_15565: NADH-quinone oxidoreductase subunit

Modules complete in this genome
Cytochrome c oxidase, cbb3-type (M00156)
NADH:quinone oxidoreductase, prokaryotes (M00144)
Succinate dehydrogenase, prokaryotes (M00149)
Cytochrome bc1 complex respiratory unit (M00151)
Cytochrome c oxidase, prokaryotes (M00155)
Cytochrome o ubiquinol oxidase (M00417)
F-type ATPase, prokaryotes and chloroplasts (M00157)
